# Secondary metabolism > phenolics > flavonoid biosynthesis > chalcones > chalcone synthase activity > chalcone synthase (CHS)

Organism: Cucumis sativus
Source: MapMan bin assignment (MapMan store resource 536)

Genes assigned to this bin (1):
- csav3_3g027830

Identifier: 9.2.2.2.1.1
Parent bin: Secondary metabolism > phenolics > flavonoid biosynthesis > chalcones > chalcone synthase activity
